EMBL GEMs Pseudomonas azotifigens DSM 17556: Lipopolysaccharide Biosynthesis / Recycling
Organism: Pseudomonas azotifigens DSM 17556
36 reactions and 22 genes.
The model file names no subsystems; reactions are grouped by the subsystem or pathway that their identifiers have in BiGG, VMH, KEGG or MetaCyc, so a group may be only a fragment of its pathway.

1. 3-deoxy -D-manno-octulosonic -acid 8-phosphate synthase, EC 2.5.1.55
   D-Arabinose 5-phosphate + H2O + Phosphoenolpyruvate → 3-Deoxy-D-manno-octulosonate 8-phosphate + Phosphate  (cytosol)
   Genes: WP_028239529.1

2. 3-deoxy-manno-octulosonate-8-phosphatase, EC 3.1.3.45
   H2O + 3-Deoxy-D-manno-octulosonate 8-phosphate → 3-Deoxy-D-manno-2-octulosonate + Phosphate  (cytosol)
   Genes: WP_028240284.1

3. 3-deoxy-manno-octulosonate cytidylyltransferase, EC 2.7.7.38
   CTP + 3-Deoxy-D-manno-2-octulosonate → CMP-3-deoxy-D-manno-octulosonate + Diphosphate  (cytosol)
   Genes: WP_028239551.1

4. 3-deoxy-D-manno-octulosonic acid transferase, EC 2.4.99.12
   CMP-3-deoxy-D-manno-octulosonate + 2,3,2'3'-Tetrakis(beta-hydroxymyristoyl)-D-glucosaminyl-1,6-beta-D-glucosamine 1,4'-bisphosphate → CMP + H+ + KDO-lipid IV(A)  (cytosol)
   Genes: WP_028241573.1

5. 3-deoxy-D-manno-octulosonic acid transferase, EC 2.4.99.13
   CMP-3-deoxy-D-manno-octulosonate + KDO-lipid IV(A) → CMP + H+ + KDO(2)-lipid IV(A)  (cytosol)
   Genes: WP_028241573.1

6. Endotoxin Synthesis (lauroyl transferase), EC 2.3.1.241
   Dodecanoyl-ACP (n-C12:0ACP) + KDO(2)-lipid IV(A) → Acyl carrier protein + KDO(2)-lipid IV(A) with laurate  (cytosol)
   Genes: WP_028240693.1

7. UDP-N-acetylglucosamine acyltransferase, EC 2.3.1.129
   (R)-3-Hydroxytetradecanoyl-[acyl-carrier protein] + UDP-N-acetyl-D-glucosamine ⇌ Acyl carrier protein + UDP-3-O-(3-hydroxytetradecanoyl)-N-acetylglucosamine  (cytosol)
   Genes: WP_028239536.1 or (WP_003283670.1 and WP_028239536.1)

8. UDP-3-O-acetylglucosamine deacetylase, EC 3.5.1.108
   H2O + UDP-3-O-(3-hydroxytetradecanoyl)-N-acetylglucosamine → Acetate + UDP-3-O-(3-hydroxytetradecanoyl)-D-glucosamine  (cytosol)
   Genes: WP_028240335.1

9. UDP-3-O-(3-hydroxymyristoyl)glucosamine acyltransferase, EC 2.3.1.191
   (R)-3-Hydroxytetradecanoyl-[acyl-carrier protein] + UDP-3-O-(3-hydroxytetradecanoyl)-D-glucosamine → Acyl carrier protein + H+ + UDP-2,3-bis(3-hydroxytetradecanoyl)glucosamine  (cytosol)
   Genes: WP_028239538.1

10. Lipid A disaccaride synthase, EC 2.4.1.182
   2,3-Bis(3-hydroxytetradecanoyl)-beta-D-glucosaminyl 1-phosphate + UDP-2,3-bis(3-hydroxytetradecanoyl)glucosamine → H+ + Lipid A Disaccharide + UDP  (cytosol)
   Genes: WP_043238184.1

11. Tetraacyldisaccharide 4'kinase, EC 2.7.1.130
   ATP + Lipid A Disaccharide → ADP + H+ + 2,3,2'3'-Tetrakis(beta-hydroxymyristoyl)-D-glucosaminyl-1,6-beta-D-glucosamine 1,4'-bisphosphate  (cytosol)
   Genes: WP_028239553.1

12. UDP-sugar hydrolase, EC 3.6.1.54
   H2O + UDP-2,3-bis(3-hydroxytetradecanoyl)glucosamine → 2 H+ + 2,3-Bis(3-hydroxytetradecanoyl)-beta-D-glucosaminyl 1-phosphate + UMP  (cytosol)
   Genes: WP_028237816.1

13. Endotoxin Synthesis (myristoyl transferase), EC 2.3.1.243
   KDO(2)-lipid IV(A) with laurate + Myristoyl-ACP (n-C14:0ACP) → Acyl carrier protein + KDO(2)-lipid (A)  (cytosol)

14. Heptosyltransferase I (LPS core synthesis), EC 2.4
   ADP-L-glycero-D-manno-heptose + KDO(2)-lipid (A) → ADP + H+ + Heptosyl-kdo2-lipidA  (cytosol)
   Genes: WP_028241556.1

15. Heptosyltransferase II (LPS core synthesis), EC 2
   ADP-L-glycero-D-manno-heptose + Heptosyl-kdo2-lipidA → ADP + H+ + Heptosyl-heptosyl-kdo2-lipidA  (cytosol)
   Genes: WP_028241555.1

16. LPS heptose kinase I (LPS core synthesis)
   ATP + Heptosyl-heptosyl-kdo2-lipidA → ADP + H+ + Phospho-heptosyl-heptosyl-kdo2-lipidA  (cytosol)
   Genes: WP_028241558.1

17. Heptosyltransferase III (LPS core synthesis)
   ADP-L-glycero-D-manno-heptose + Phospho-heptosyl-heptosyl-kdo2-lipidA → ADP + H+ + Heptosyl-phospho-heptosyl-heptosyl-kdo2-lipidA  (cytosol)

18. LPS heptose kinase II (LPS core synthesis)
   ATP + Heptosyl-phospho-heptosyl-heptosyl-kdo2-lipidA → ADP + H+ + Phospho-heptosyl-phospho-heptosyl-heptosyl-kdo2-lipidA  (cytosol)

19. 3-deoxy-D-manno-octulosonic acid transferase III (LPS core biosynthesis)
   CMP-3-deoxy-D-manno-octulosonate + Phospho-heptosyl-phospho-heptosyl-heptosyl-kdo2-lipidA → CMP + H+ + Kdo-phospho-heptosyl-phospho-heptosyl-heptosyl-kdo2-lipidA  (cytosol)

20. Rhamnosyltransferase I (LPS core biosynthesis)
   DTDP-L-rhamnose + Kdo-phospho-heptosyl-phospho-heptosyl-heptosyl-kdo2-lipidA → DTDP + H+ + Inner core oligosaccharide lipid A (E coli)  (cytosol)

21. Glucosyltransferase I (LPS core synthesis)
   Inner core oligosaccharide lipid A (E coli) + UDPglucose → Glucosyl-inner core oligosaccharide lipid A + H+ + UDP  (cytosol)
   Genes: WP_028241557.1

22. Galactosyltransferase I (LPS core synthesis)
   Glucosyl-inner core oligosaccharide lipid A + UDPglucose → Galactosyl-glucosyl-inner core oligosaccharide lipid A + H+ + UDP  (cytosol)

23. Glucosyltransferase II (LPS core synthesis)
   Galactosyl-glucosyl-inner core oligosaccharide lipid A + UDPglucose → Glucosyl-galactosyl-glucosyl-inner core oligosaccharide lipid A + H+ + UDP  (cytosol)

24. Glucosyltransferase III (LPS core synthesis)
   Glucosyl-galactosyl-glucosyl-inner core oligosaccharide lipid A + UDPglucose → Glucosyl-glucosyl-galactosyl-glucosyl-inner core oligosaccharide lipid A + H+ + UDP  (cytosol)

25. Heptosyltransferase IV (LPS core synthesis), EC 2.4.1.56
   ADP-L-glycero-D-manno-heptose + Glucosyl-glucosyl-galactosyl-glucosyl-inner core oligosaccharide lipid A → ADP + Core oligosaccharide lipid A + H+  (cytosol)

26. Core oligosaccharide lipid A transport via ABC system (periplasm)
   ATP [cytosol] + Core oligosaccharide lipid A [cytosol] + H2O [cytosol] → ADP [cytosol] + H+ [cytosol] + Phosphate [cytosol] + Core oligosaccharide lipid A [periplasm]
   Genes: WP_028241134.1

27. Core oligosaccharide lipid A transport via vector (periplasm to extracellular)
   Core oligosaccharide lipid A [periplasm] → Core oligosaccharide lipid A [extracellular space]

28. Endotoxin Synthesis (palmitoleoyl ACP)
   Cis-hexadec-9-enoyl-[acyl-carrier protein] (n-C16:1) + KDO(2)-lipid IV(A) → Acyl carrier protein + KDO(2)-lipid IV(A) with palmitoleoyl  (cytosol)
   Genes: WP_028240693.1

29. Endotoxin Synthesis (myristoyl transferase)
   KDO(2)-lipid IV(A) with palmitoleoyl + Myristoyl-ACP (n-C14:0ACP) → Acyl carrier protein + Cold adapted KDO(2)-lipid (A)  (cytosol)

30. Lipid (cold) A transport via ABC system (periplasm)
   ATP [cytosol] + H2O [cytosol] + Cold adapted KDO(2)-lipid (A) [cytosol] → ADP [cytosol] + H+ [cytosol] + Phosphate [cytosol] + Cold adapted KDO(2)-lipid (A) [periplasm]
   Genes: WP_028241134.1

31. Cold lipid A transport via vector (periplasm to extracellular)
   Cold adapted KDO(2)-lipid (A) [periplasm] → Cold adapted KDO(2)-lipid (A) [extracellular space]

32. Sedoheptulose 7-phosphate isomerase, EC 5.3.1.28
   Sedoheptulose 7-phosphate → D-Glycero-D-manno-heptose 7-phosphate  (cytosol)
   Genes: WP_028238886.1 or WP_028240316.1

33. D-glycero-D-manno-heptose 7-phosphate kinase
   ATP + D-Glycero-D-manno-heptose 7-phosphate → ADP + D-Glycero-D-manno-heptose 1,7-bisphosphate + H+  (cytosol)
   Genes: WP_028240960.1 or WP_028241567.1

34. D-glycero-D-manno-heptose 1,7-bisphosphate phosphatase
   D-Glycero-D-manno-heptose 1,7-bisphosphate + H2O → D-Glycero-D-manno-heptose 1-phosphate + Phosphate  (cytosol)
   Genes: WP_028239997.1

35. D-glycero-D-manno-hepose 1-phosphate adenyltransferase, EC 2.7.7.70
   ATP + D-Glycero-D-manno-heptose 1-phosphate + H+ → ADP-D-glycero-D-manno-heptose + Diphosphate  (cytosol)
   Genes: WP_028240960.1 or WP_028241567.1

36. ADP-D-glycero-D-manno-heptose epimerase, EC 5.1.3.20
   ADP-D-glycero-D-manno-heptose → ADP-L-glycero-D-manno-heptose  (cytosol)

Genes: WP_028241134.1, WP_028240693.1, WP_028241557.1, WP_028240960.1, WP_028241567.1, WP_028239997.1, WP_028241558.1, WP_028241556.1, WP_028241555.1, WP_028239551.1, WP_028240284.1, WP_028239529.1, WP_043238184.1, WP_028241573.1, WP_028238886.1, WP_028240316.1, WP_028239553.1, WP_028239538.1, WP_028239536.1, WP_003283670.1, WP_028240335.1, WP_028237816.1